Organism: Comamonas thiooxydans CNB-1, genome GCF_000093145.3 (Betaproteobacteria); 2 of 5 orthologous groups of one pathway present.

- Apt, Adenine/guanine phosphoribosyltransferases (COG0503; EC 2.4.2.7): CTCNB1_RS21810 (WP_012839957.1, 247 aa), CTCNB1_RS24040 (WP_003066840.1, 185 aa)
  AMP + diphosphate = 5-phospho-alpha-D-ribose 1-diphosphate + adenine
- Hpt1, Hypoxanthine phosphoribosyltransferase (COG2236; EC  2.4.2.8;EC 2.4.2.22): CTCNB1_RS16845 (WP_003063794.1, 174 aa)
  IMP + diphosphate = hypoxanthine + 5-phospho-alpha-D-ribose 1-diphosphate; XMP + diphosphate = xanthine + 5-phospho-alpha-D-ribose 1-diphosphate
Not found in this genome: DeoD (COG0813), XapA (COG0005), HptA (COG0634)

Pathway or system: Purine salvage.
